One subsystem of EMBL GEMs Flagellimonas eckloniae DOKDO 007, a genome-scale metabolic model of Flagellimonas eckloniae DOKDO 007: 4 reactions and 2 genes.
The model file names no subsystems; reactions are grouped by the subsystem or pathway that their identifiers have in BiGG, VMH, KEGG or MetaCyc, so a group may be only a fragment of its pathway.

1. Fatty acid  CoA ligase  hexadecanoate, EC 6.2.1.3
   ATP + Coenzyme A + Hexadecanoate (n-C16:0) → AMP + Palmitoyl-CoA (n-C16:0CoA) + Diphosphate  (cytosol)
   Genes: WP_055392286.1 or WP_055392859.1

2. Fatty acid  CoA ligase  hexadecenoate
   ATP + Coenzyme A + Hexadecenoate (n-C16:1) → AMP + Hexadecenoyl-CoA (n-C16:1CoA) + Diphosphate  (cytosol)
   Genes: WP_055392859.1

3. Fatty acid  CoA ligase  octadecanoate, EC 6.2.1.3
   ATP + Coenzyme A + Octadecanoate (n-C18:0) → AMP + Diphosphate + Stearoyl-CoA (n-C18:0CoA)  (cytosol)

4. Fatty acid  CoA ligase  octadecenoate
   ATP + Coenzyme A + Octadecenoate (n-C18:1) → AMP + Octadecenoyl-CoA (n-C18:1CoA) + Diphosphate  (cytosol)
   Genes: WP_055392859.1

Subsystem: Fatty acid activation